L-threonine biosynthesis in Runella slithyformis DSM 19594

Class: Amino-acid biosynthesis. Proteins placed by automatic annotation (unreviewed entries).

Sub-pathway: L-threonine from L-aspartate
Step 1 of 5: aspartate kinase (EC 2.7.2.4). Genes: Runsl_1054 (A0A7U3ZHX5)
  L-aspartate + ATP = 4-phospho-L-aspartate + ADP [RHEA:23776]
Step 1 of 5: aspartate kinase (EC 2.7.2.4); homoserine dehydrogenase (EC 1.1.1.3). Genes: Runsl_0408 (A0A7U4E474)
  L-aspartate + ATP = 4-phospho-L-aspartate + ADP [RHEA:23776]
  L-homoserine + NAD(+) = L-aspartate 4-semialdehyde + NADH + H(+) [RHEA:15757]
  L-homoserine + NADP(+) = L-aspartate 4-semialdehyde + NADPH + H(+) [RHEA:15761]
Step 2 of 5: aspartate-semialdehyde dehydrogenase (EC 1.2.1.11). Genes: asd (Runsl_2821, A0A7U4E6F8)
  L-aspartate 4-semialdehyde + phosphate + NADP(+) = 4-phospho-L-aspartate + NADPH + H(+) [RHEA:24284]
Step 4 of 5: homoserine kinase (EC 2.7.1.39). Genes: thrB (Runsl_3038, A0A7U4E6M6)
  L-homoserine + ATP = O-phospho-L-homoserine + ADP + H(+) [RHEA:13985]
Step 5 of 5: threonine synthase (EC 4.2.3.1). Genes: Runsl_0196 (A0A7U4E3R4)
  O-phospho-L-homoserine + H2O = L-threonine + phosphate [RHEA:10840]
